# amino acid metabolism > synthesis > aromatic aa > tryptophan > tryptophan synthase

Organism: Chlamydomonas reinhardtii
Source: MapMan bin assignment (MapMan 3, JGI v5.5)

Genes assigned to this bin (1):
- CHLRE_03g161400v5 (uncharacterized protein)

Identifier: 13.1.6.5.5
Parent bin: amino acid metabolism > synthesis > aromatic aa > tryptophan
